Ribosome 50S subunit in Olivibacter SDN3

Genome GCF_014334135.1 (Bacteroidota); 32 of 33 orthologous groups present.

- RplA, Ribosomal protein L1 (COG0081): H8S90_RS12785 (WP_187338263.1, 232 aa)
- RplB, Ribosomal protein L2 (COG0090): H8S90_RS07995 (WP_187342037.1, 274 aa)
- RplC, Ribosomal protein L3 (COG0087): H8S90_RS07980 (WP_187342034.1, 205 aa)
- RplD, Ribosomal protein L4 (COG0088): H8S90_RS07985 (WP_187342035.1, 209 aa)
- RplE, Ribosomal protein L5 (COG0094): H8S90_RS08040 (WP_187342044.1, 188 aa)
- RplF, Ribosomal protein L6P/L9E (COG0097): H8S90_RS08055 (WP_187342047.1, 184 aa)
- RplI, Ribosomal protein L9 (COG0359): H8S90_RS12325 (WP_187342803.1, 147 aa)
- RplJ, Ribosomal protein L10 (COG0244): H8S90_RS12790 (WP_187338264.1, 172 aa)
- RplK, Ribosomal protein L11 (COG0080): H8S90_RS12780 (WP_187338262.1, 147 aa)
- RplL, Ribosomal protein L7/L12 (COG0222): H8S90_RS12795 (WP_187338265.1, 126 aa)
- RplM, Ribosomal protein L13 (COG0102): H8S90_RS06650 (WP_187341785.1, 147 aa)
- RplN, Ribosomal protein L14 (COG0093): H8S90_RS08030 (WP_187342042.1, 122 aa)
- RplO, Ribosomal protein L15 (COG0200): H8S90_RS08075 (WP_187342051.1, 148 aa)
- RplP, Ribosomal protein L16/L10AE (COG0197): H8S90_RS08015 (WP_013665007.1, 140 aa)
- RplR, Ribosomal protein L18 (COG0256): H8S90_RS08060 (WP_187342048.1, 117 aa)
- RplS, Ribosomal protein L19 (COG0335): H8S90_RS06045 (WP_187341677.1, 115 aa)
- RplT, Ribosomal protein L20 (COG0292): H8S90_RS20650 (WP_187339689.1, 114 aa)
- RplU, Ribosomal protein L21 (COG0261): H8S90_RS17340 (WP_187339114.1, 103 aa)
- RplV, Ribosomal protein L22 (COG0091): H8S90_RS08005 (WP_187342038.1, 144 aa)
- RplW, Ribosomal protein L23 (COG0089): H8S90_RS07990 (WP_187342036.1, 96 aa)
- RplX, Ribosomal protein L24 (COG0198): H8S90_RS08035 (WP_187342043.1, 108 aa)
- RplY, Ribosomal protein L25 (general stress protein Ctc) (COG1825): H8S90_RS25255 (WP_187340507.1, 195 aa)
- RpmA, Ribosomal protein L27 (COG0211): H8S90_RS17345 (WP_187339115.1, 90 aa)
- RpmB, Ribosomal protein L28 (COG0227): H8S90_RS25400 (WP_187340534.1, 77 aa)
- RpmC, Ribosomal protein L29 (COG0255): H8S90_RS08020 (WP_187342040.1, 76 aa)
- RpmD, Ribosomal protein L30/L7E (COG1841): H8S90_RS08070 (WP_187342050.1, 59 aa)
- RpmE, Ribosomal protein L31 (COG0254): H8S90_RS19960 (WP_187339564.1, 82 aa)
- RpmF, Ribosomal protein L32 (COG0333): H8S90_RS00045 (WP_093333064.1, 63 aa)
- RpmG, Ribosomal protein L33 (COG0267): H8S90_RS25405 (WP_187340535.1, 60 aa)
- RpmH, Ribosomal protein L34 (COG0230): H8S90_RS01670 (WP_146380590.1, 52 aa)
- RpmI, Ribosomal protein L35 (COG0291): H8S90_RS20655 (WP_187339690.1, 66 aa)
- RpmJ, Ribosomal protein L36 (COG0257): H8S90_RS08095 (WP_013665024.1, 38 aa)
Not found in this genome: RplQ (COG0203)
